Organism: Exophiala mesophila. Proteins placed by automatic annotation (unreviewed entries).

Member: acyl-CoA oxidase (EC 1.3.3.6). Genes: PV10_08095 (A0A0D1WHW6), PV10_00645 (A0A0D2AD18)
  a 2,3-saturated acyl-CoA + O2 = a (2E)-enoyl-CoA + H2O2 [RHEA:38959]

Pathway: peroxisomal fatty acid beta-oxidation (lipid metabolism) in Exophiala mesophila.
